A KEGG organism pathway
Organism: Nocardiopsis exhalans (Prokaryotes > Bacteria > Actinomycetota > Nocardiopsis)
Projected from a reference pathway through KEGG orthologs, so not all of it need apply to this organism.

Genes
  NE857_25455: Rne/Rng family ribonuclease [K08300; EC 3.1.26.12]
  eno (NE857_06285): phosphopyruvate hydratase [K01689; EC 4.2.1.11]
  NE857_27055: polyribonucleotide nucleotidyltransferase [K00962; EC 2.7.7.8]
  NE857_24940: DEAD/DEAH box helicase [K03654; EC 5.6.2.4]
  rho (NE857_07860): transcription termination factor Rho [K03628]
  NE857_10315: ribonuclease J [K12574; EC 3.1.-.-]
  dnaK (NE857_32600): molecular chaperone DnaK [K04043]
  groL (NE857_29660): chaperonin GroEL [K04077; EC 5.6.1.7]
  groL (NE857_30715): chaperonin GroEL [K04077; EC 5.6.1.7]
  NE857_06070: RNA degradosome polyphosphate kinase [K00937; EC 2.7.4.1]
  NE857_00925: CCA tRNA nucleotidyltransferase [K00974; EC 2.7.7.72, 3.1.3.-, 3.1.4.-]

Name of this pathway: RNA degradation - Nocardiopsis exhalans
KEGG pathway nex03018
Class: Genetic Information Processing > Folding, sorting and degradation

The correct processing, quality control and turnover of cellular RNA molecules are critical to many aspects in the expression of genetic information. In eukaryotes, two major pathways of mRNA decay exist and both pathways are initiated by poly(A) shortening of the mRNA. In the 5' to 3' pathway, this is followed by decapping which then permits the 5' to 3' exonucleolytic degradation of transcripts. In the 3' to 5' pathway, the exosome, a large multisubunit complex, plays a key role. The exosome exists in archaeal cells, too. In bacteria, endoribonuclease E, a key enzyme involved in RNA decay and processing, organizes a protein complex called degradosome. RNase E or R interacts with the phosphate-dependent exoribonuclease polynucleotide phosphorylase, DEAD-box helicases, and additional factors in the RNA-degrading complex.
